EMBL GEMs Loktanella litorea DSM 29433: Cysteine Metabolism
Organism: Loktanella litorea DSM 29433
10 reactions and 14 genes.
The model file names no subsystems; reactions are grouped by the subsystem or pathway that their identifiers have in BiGG, VMH, KEGG or MetaCyc, so a group may be only a fragment of its pathway.

1. Alanyl aminopeptidase (cys-gly), EC 3.4.13.18
   Cys-Gly + H2O -> L-Cysteine + Glycine  (cytosol)
   Genes: WP_090202579.1 or WP_090204894.1

2. Sulfate adenyltransferase, EC 2.7.7.4
   ATP + GTP + H2O + Sulfate -> Adenosine 5'-phosphosulfate + GDP + Phosphate + Diphosphate  (cytosol)
   Genes: WP_090210852.1

3. Adenylyl-sulfate kinase, EC 2.7.1.25
   Adenosine 5'-phosphosulfate + ATP -> ADP + H+ + 3'-Phosphoadenylyl sulfate  (cytosol)
   Genes: WP_090204137.1

4. Phosphoadenylyl-sulfate reductase (thioredoxin), EC 1.8.4.8
   3'-Phosphoadenylyl sulfate + Reduced thioredoxin -> 2 H+ + Adenosine 3',5'-bisphosphate + Sulfite + Oxidized thioredoxin  (cytosol)
   Genes: WP_090205968.1 or WP_090208643.1

5. 3',5'-bisphosphate nucleotidase, EC 3.1.3.7
   H2O + Adenosine 3',5'-bisphosphate -> AMP + Phosphate  (cytosol)
   Genes: WP_090206044.1 or WP_090208423.1 or WP_090208936.1

6. Sulfite reductase  NADPH2, EC 1.8.1.2
   5 H+ + 3 NADPH + Sulfite -> 3 H2O + Hydrogen sulfide + 3 NADP+  (cytosol)

7. Cysteine synthase, EC 2.5.1.65
   O-Acetyl-L-serine + Hydrogen sulfide -> Acetate + L-Cysteine + H+  (cytosol)
   Genes: WP_090205481.1 or WP_090206512.1

8. Phosphoadenylyl-sulfate reductase (glutaredoxin), EC 1.8.4.8
   Glutaredoxin (reduced) + 3'-Phosphoadenylyl sulfate -> Glutaredoxin (oxidized) + 2 H+ + Adenosine 3',5'-bisphosphate + Sulfite  (cytosol)
   Genes: WP_090208478.1

9. Serine O-acetyltransferase, EC 2.3.1.30
   Acetyl-CoA + L-Serine <-> O-Acetyl-L-serine + CoA  (cytosol)
   Genes: WP_090204680.1

10. O-acetyl-L-serine sulfhydrylase, EC 2.5.1.47
   O-Acetyl-L-serine + Thiosulfate -> Acetate + S-Sulfo-L-cysteine  (cytosol)
   Genes: WP_090208049.1